Pathway: Methane metabolism - Marivita sp. tig00000067
KEGG pathway matg00680
Organism: Marivita sp. tig00000067 (Prokaryotes > Bacteria > Alphaproteobacteria > Marivita)
Projected from a reference pathway through KEGG orthologs, so not all of it need apply to this organism.
Class: Metabolism > Energy metabolism

Serine biosynthesis, glycerate-3P => serine (module M00020, complete in this genome)
Step 1: 3-Phospho-D-glycerate => 3-Phosphonooxypyruvate. 3-Phospho-D-glycerate + NAD+ <=> 3-Phosphonooxypyruvate + NADH + H+ (R01513, EC 1.1.1.95). Catalysed by D-3-phosphoglycerate dehydrogenase / 2-oxoglutarate reductase: ACMVPR_09595, ACMVPR_11610, ACMVPR_15405, serA (ACMVPR_18720).
Step 2: 3-Phosphonooxypyruvate => O-Phospho-L-serine. O-Phospho-L-serine + 2-Oxoglutarate <=> 3-Phosphonooxypyruvate + L-Glutamate (R04173, EC 2.6.1.52). Catalysed by phosphoserine aminotransferase: ACMVPR_18715.
Step 3: O-Phospho-L-serine => L-Serine. O-Phospho-L-serine + H2O <=> L-Serine + Orthophosphate (R00582, EC 3.1.3.3). Catalysed by phosphoserine phosphatase: serB (ACMVPR_18710).

Formaldehyde assimilation, serine pathway (module M00346, partly present)
Step 1: Glycine => L-Serine. 5,10-Methylenetetrahydrofolate + Glycine + H2O <=> Tetrahydrofolate + L-Serine (R00945, EC 2.1.2.1). Catalysed by glycine hydroxymethyltransferase: glyA (ACMVPR_13445).
Step 2: L-Serine => Hydroxypyruvate. L-Serine + Glyoxylate <=> Hydroxypyruvate + Glycine (R00588, EC 2.6.1.45). Catalysed by alanine-glyoxylate transaminase / serine-glyoxylate transaminase / serine-pyruvate transaminase: ACMVPR_00800.
Step 3: Hydroxypyruvate => D-Glycerate. Reaction R01388. No gene is listed for this step.
Step 4: D-Glycerate => 2-Phospho-D-glycerate. D-Glycerate + ATP <=> 2-Phospho-D-glycerate + ADP (R08572, EC 2.7.1.165). Catalysed by glycerate 2-kinase: ACMVPR_01860.
Step 5: 2-Phospho-D-glycerate <=> Phosphoenolpyruvate. 2-Phospho-D-glycerate <=> Phosphoenolpyruvate + H2O (R00658, EC 4.2.1.11). Catalysed by enolase 1/2/3: eno (ACMVPR_07710).
Step 6: Phosphoenolpyruvate => Oxaloacetate. Reaction R00345. No gene is listed for this step.
Step 7: Oxaloacetate => (S)-Malate. (S)-Malate + NAD+ <=> Oxaloacetate + NADH + H+ (R00342, EC 1.1.1.37). Catalysed by malate dehydrogenase: mdh (ACMVPR_20515).
Step 8: (S)-Malate => L-Malyl-CoA. Reaction R01256. No gene is listed for this step.
Step 9: L-Malyl-CoA => Glyoxylate. L-Malyl-CoA <=> Acetyl-CoA + Glyoxylate (R00473, EC 4.1.3.24). Catalysed by malyl-CoA/(S)-citramalyl-CoA lyase: ACMVPR_21485.
Step 10: Glyoxylate => Glycine. Reaction R00588 (ACMVPR_00800), as in step 2 of module M00346.

Further reactions
  Acetate <=> Acetyl phosphate. ATP + Acetate <=> ADP + Acetyl phosphate (R00315, EC 2.7.2.1). Catalysed by acetate kinase: ACMVPR_18370.
  Acetyl phosphate <=> Acetyl-CoA. Acetyl-CoA + Orthophosphate <=> CoA + Acetyl phosphate (R00230, EC 2.3.1.8). Catalysed by phosphate acetyltransferase: ACMVPR_18375.
  Acetate <=> Acetyl-CoA. ATP + Acetate + CoA <=> AMP + Diphosphate + Acetyl-CoA (R00235, EC 6.2.1.1). Catalysed by acetyl-CoA synthetase: acs (ACMVPR_00340), ACMVPR_04170, acs (ACMVPR_10415).
  (2R)-3-Sulfolactate => 3-Sulfopyruvate. (2R)-3-Sulfolactate + NAD+ <=> 3-Sulfopyruvate + NADH + H+ (R07136, EC 1.1.1.37). Catalysed by malate dehydrogenase: mdh.
  Trimethylamine => 2-(Methylthio)ethanesulfonate. Trimethylamine + Coenzyme M <=> 2-(Methylthio)ethanesulfonate + Dimethylamine (R09124, EC 2.1.1.250). Catalysed by trimethylamine---corrinoid protein Co-methyltransferase: ACMVPR_05030, ACMVPR_05845, ACMVPR_12435, ACMVPR_21005.
  Glycerone phosphate <=> D-Fructose 1,6-bisphosphate. D-Fructose 1,6-bisphosphate <=> Glycerone phosphate + D-Glyceraldehyde 3-phosphate (R01068, EC 4.1.2.13). Catalysed by fructose-bisphosphate aldolase, class I: ACMVPR_03240; fructose-bisphosphate aldolase, class II: ACMVPR_10180.
  D-Fructose 1,6-bisphosphate => D-Fructose 6-phosphate. D-Fructose 1,6-bisphosphate + H2O <=> D-Fructose 6-phosphate + Orthophosphate (R00762, EC 3.1.3.11). Catalysed by fructose-1,6-bisphosphatase II / sedoheptulose-1,7-bisphosphatase: glpX (ACMVPR_13140).
  L-Serine => 5,10-Methylenetetrahydromethanopterin. L-Serine + 5,6,7,8-Tetrahydromethanopterin <=> 5,10-Methylenetetrahydromethanopterin + Glycine + H2O (R09099, EC 2.1.2.1). Catalysed by glycine hydroxymethyltransferase: glyA.
  2-Phospho-D-glycerate <=> 3-Phospho-D-glycerate (R01518, EC 5.4.2.12). Catalysed by 2,3-bisphosphoglycerate-independent phosphoglycerate mutase: gpmI (ACMVPR_16440).
  Formate => CO2. Formate + NAD+ <=> H+ + CO2 + NADH (R00519, EC 1.17.1.9). Catalysed by formate dehydrogenase major subunit: ACMVPR_12825, fdhF (ACMVPR_14355), fdhF (ACMVPR_17795); formate dehydrogenase iron-sulfur subunit: fdh3B (ACMVPR_12830); formate dehydrogenase subunit gamma: ACMVPR_12845; formate dehydrogenase beta subunit: ACMVPR_01495, ACMVPR_17790.
  Coenzyme F420 => Reduced coenzyme F420. Coenzyme F420 + Hydrogen <=> Reduced coenzyme F420 (R03025, EC 1.12.98.1). Catalysed by coenzyme F420 hydrogenase subunit beta: ACMVPR_01795.
  S-(Hydroxymethyl)glutathione => S-Formylglutathione. S-(Hydroxymethyl)glutathione + NAD+ <=> S-Formylglutathione + NADH + H+ (R06983, EC 1.1.1.284). Catalysed by S-(hydroxymethyl)glutathione dehydrogenase / alcohol dehydrogenase: ACMVPR_12270, ACMVPR_19655.
  S-Formylglutathione => Formate. S-Formylglutathione + H2O <=> Formate + Glutathione (R00527, EC 3.1.2.12). Catalysed by S-formylglutathione hydrolase: fghA (ACMVPR_16275).
  Methylamine => N-Methyl-L-glutamate. Methylamine + L-Glutamate <=> Ammonia + N-Methyl-L-glutamate (R01586, EC 2.1.1.21). Catalysed by methylamine---glutamate N-methyltransferase subunit A: ACMVPR_17860; methylamine---glutamate N-methyltransferase subunit B: ACMVPR_17855; methylamine---glutamate N-methyltransferase subunit C: ACMVPR_17850.
  N-Methyl-L-glutamate => Formaldehyde. N-Methyl-L-glutamate + Acceptor + H2O <=> L-Glutamate + Formaldehyde + Reduced acceptor (R00609, EC 1.5.99.5). Catalysed by methylglutamate dehydrogenase subunit A: ACMVPR_17920, ACMVPR_18505; methylglutamate dehydrogenase subunit B: ACMVPR_17915, ACMVPR_18500; methylglutamate dehydrogenase subunit C: ACMVPR_17910, ACMVPR_18495; methylglutamate dehydrogenase subunit D: ACMVPR_17905, ACMVPR_18490.
  Dimethylamine => Methylamine. Dimethylamine + H2O + Electron-transferring flavoprotein <=> Methylamine + Formaldehyde + Reduced electron-transferring flavoprotein (R01588, EC 1.5.8.1). Catalysed by dimethylamine/trimethylamine dehydrogenase: ACMVPR_08890.
  Trimethylamine => Dimethylamine. Trimethylamine + H2O + Electron-transferring flavoprotein <=> Dimethylamine + Formaldehyde + Reduced electron-transferring flavoprotein (R02511, EC 1.5.8.2). Catalysed by dimethylamine/trimethylamine dehydrogenase: ACMVPR_08890.
  Trimethylamine => Trimethylamine N-oxide. Trimethylamine + NADPH + H+ + Oxygen <=> Trimethylamine N-oxide + NADP+ + H2O (R05623, EC 1.14.13.148). Catalysed by trimethylamine monooxygenase: ACMVPR_17835.

Other genes on the map
  ACMVPR_15570

Modules complete in this genome
  Serine biosynthesis, glycerate-3P => serine (M00020)
